Organism: Hahella chejuensis KCTC 2396, genome GCF_000012985.1 (Gammaproteobacteria); 4 of 6 orthologous groups of one pathway present.

- PpsA, Phosphoenolpyruvate synthase/pyruvate phosphate dikinase (COG0574; EC 2.7.9.1;EC 2.7.9.2): HCH_RS09645 (WP_011396023.1, 788 aa), HCH_RS24745 (WP_011399233.1, 762 aa), HCH_RS27105 (WP_011399733.1, 908 aa)
  pyruvate + phosphate + ATP = phosphoenolpyruvate + AMP + diphosphate + H(+); pyruvate + ATP + H2O = phosphoenolpyruvate + AMP + phosphate + 2 H(+)
- PckA, Phosphoenolpyruvate carboxykinase, ATP-dependent (COG1866; EC 4.1.1.49): HCH_RS02560 (WP_011394542.1, 511 aa)
  oxaloacetate + ATP = phosphoenolpyruvate + ADP + CO2
- Fbp, Fructose-1,6-bisphosphatase (COG0158; EC 3.1.3.11): HCH_RS29095 (WP_011400143.1, 336 aa)
  beta-D-fructose 1,6-bisphosphate + H2O = beta-D-fructose 6-phosphate + phosphate
- SuhB, Archaeal fructose-1,6-bisphosphatase (COG0483; EC 3.1.3.11): HCH_RS14825 (WP_011397125.1, 262 aa), HCH_RS19955 (WP_011398236.1, 265 aa), HCH_RS27410 (WP_011399802.1, 269 aa)
  beta-D-fructose 1,6-bisphosphate + H2O = beta-D-fructose 6-phosphate + phosphate
Not found in this genome: PckG (COG1274), FbpC (COG3855)

Pathway or system: Gluconeogenesis.
